AGORA2 Eggerthella lenta Valencia: Purine synthesis
Organism: Eggerthella lenta Valencia
11 reactions and 20 genes.

- N6-(1,2-Dicarboxyethyl)-AMP <=> AMP + Fumarate in the cytosol. adenylsuccinate lyase (EC 4.3.2.2), encoded by (Eggerthella_lenta_Valencia.CDS.1537 or Eggerthella_lenta_Valencia.CDS.1537_CDS) or (Eggerthella_lenta_Valencia.CDS.1537 or Eggerthella_lenta_Valencia.CDS.1537_CDS). Rhea 16856; KEGG R01083; MetaNetX MNXR95493.
- (S)-2-[5-Amino-1-(5-phospho-D-ribosyl)imidazole-4-carboxamido]succinate <=> 5-Amino-1-(5-Phospho-D-ribosyl)imidazole-4-carboxamide + Fumarate in the cytosol. adenylosuccinate lyase (EC 4.3.2.2), encoded by (Eggerthella_lenta_Valencia.CDS.1537 or Eggerthella_lenta_Valencia.CDS.1537_CDS) or (Eggerthella_lenta_Valencia.CDS.1537 or Eggerthella_lenta_Valencia.CDS.1537_CDS). MetaNetX MNXR95494.
- 10-Formyltetrahydrofolate + 5-Amino-1-(5-Phospho-D-ribosyl)imidazole-4-carboxamide <=> 5-Formamido-1-(5-phospho-D-ribosyl)imidazole-4-carboxamide + 5,6,7,8-Tetrahydrofolate in the cytosol. Phosphoribosylaminoimidazolecarboxamide Formyltransferase (EC 2.1.2.3), encoded by (Eggerthella_lenta_Valencia.CDS.2586_CDS or Eggerthella_lenta_Valencia.CDS.2586) and (Eggerthella_lenta_Valencia.CDS.2586_CDS or Eggerthella_lenta_Valencia.CDS.2586). Rhea 22195; KEGG R04560; MetaNetX MNXR95639.
- Water + IMP <=> 5-Formamido-1-(5-phospho-D-ribosyl)imidazole-4-carboxamide in the cytosol. IMP Cyclohydrolase (EC 2.1.2.3, 3.5.4.10), encoded by (Eggerthella_lenta_Valencia.CDS.2586_CDS or Eggerthella_lenta_Valencia.CDS.2586) and (Eggerthella_lenta_Valencia.CDS.2586 or Eggerthella_lenta_Valencia.CDS.2586_CDS). Rhea 18448; KEGG R01127; MetaNetX MNXR100783.
- L-glutamine + Water + 5-Phospho-alpha-D-ribose 1-diphosphate => L-glutamate + Diphosphate + 5-Phospho-beta-D-ribosylamine in the cytosol. Glutamine Phosphoribosyldiphosphate Amidotransferase (EC 2.4.2.14), encoded by Eggerthella_lenta_Valencia.CDS.3260_CDS or Eggerthella_lenta_Valencia.CDS.2581 or Eggerthella_lenta_Valencia.CDS.2581_CDS or Eggerthella_lenta_Valencia.CDS.3260. Rhea 14908; KEGG R01072; MetaNetX MNXR100287.
- ATP + Glycine + 5-Phospho-beta-D-ribosylamine => ADP + N1-(5-Phospho-D-ribosyl)glycinamide + proton + hydrogenphosphate in the cytosol. phosphoribosylglycinamide synthetase (EC 6.3.4.13), encoded by Eggerthella_lenta_Valencia.CDS.1700 or Eggerthella_lenta_Valencia.CDS.1700_CDS. MetaNetX MNXR69784.
- 10-Formyltetrahydrofolate + N1-(5-Phospho-D-ribosyl)glycinamide => N2-Formyl-N1-(5-phospho-D-ribosyl)glycinamide + proton + 5,6,7,8-Tetrahydrofolate in the cytosol. phosphoribosylglycinamide formyltransferase, irreversible (EC 2.1.2.2), encoded by (Eggerthella_lenta_Valencia.CDS.2583 or Eggerthella_lenta_Valencia.CDS.2583_CDS) or (Eggerthella_lenta_Valencia.CDS.2583_CDS or Eggerthella_lenta_Valencia.CDS.2583). MetaNetX MNXR2551.
- ATP + N2-Formyl-N1-(5-phospho-D-ribosyl)glycinamide + L-glutamine + Water => ADP + 2-(Formamido)-N1-(5-phospho-D-ribosyl)acetamidine + L-glutamate + proton + hydrogenphosphate in the cytosol. Phosphoribosylformylglycinamidine Synthase (EC 6.3.5.3), encoded by (Eggerthella_lenta_Valencia.CDS.1544_CDS or Eggerthella_lenta_Valencia.CDS.1544) and (Eggerthella_lenta_Valencia.CDS.1544_CDS or Eggerthella_lenta_Valencia.CDS.1544) and unknown gene. MetaNetX MNXR103165.
- ATP + 2-(Formamido)-N1-(5-phospho-D-ribosyl)acetamidine => ADP + 5-amino-1-(5-phospho-D-ribosyl)imidazole + 2 proton + hydrogenphosphate in the cytosol. phosphoribosylaminoimidazole synthase (EC 6.3.3.1), encoded by (Eggerthella_lenta_Valencia.CDS.2582_CDS or Eggerthella_lenta_Valencia.CDS.2582) or (Eggerthella_lenta_Valencia.CDS.2582 or Eggerthella_lenta_Valencia.CDS.2582_CDS). MetaNetX MNXR103157.
- 5-amino-1-(5-phospho-D-ribosyl)imidazole + ATP + Bicarbonate => 5-amino-1-(5-phospho-D-ribosyl)imidazole-4-carboxylate + ADP + proton + hydrogenphosphate in the cytosol. Phosphoribosylaminoimidazole carboxylase (EC 4.1.1.21), encoded by (Eggerthella_lenta_Valencia.CDS.1007_CDS or Eggerthella_lenta_Valencia.CDS.1007) and unknown gene. MetaNetX MNXR79878.
- 5-amino-1-(5-phospho-D-ribosyl)imidazole-4-carboxylate + L-aspartate + ATP => (S)-2-[5-Amino-1-(5-phospho-D-ribosyl)imidazole-4-carboxamido]succinate + ADP + proton + hydrogenphosphate in the cytosol. phosphoribosylaminoimidazolesuccinocarboxamide synthase (EC 6.3.2.6), encoded by (Eggerthella_lenta_Valencia.CDS.1542 or Eggerthella_lenta_Valencia.CDS.1542_CDS) or (Eggerthella_lenta_Valencia.CDS.2582_CDS or Eggerthella_lenta_Valencia.CDS.2582). MetaNetX MNXR103158.

Genes: Eggerthella_lenta_Valencia.CDS.1537, Eggerthella_lenta_Valencia.CDS.1537_CDS, Eggerthella_lenta_Valencia.CDS.2586_CDS, Eggerthella_lenta_Valencia.CDS.2586, Eggerthella_lenta_Valencia.CDS.1007_CDS, Eggerthella_lenta_Valencia.CDS.1007, Eggerthella_lenta_Valencia.CDS.2583, Eggerthella_lenta_Valencia.CDS.2583_CDS, Eggerthella_lenta_Valencia.CDS.3260_CDS, Eggerthella_lenta_Valencia.CDS.2581, Eggerthella_lenta_Valencia.CDS.2581_CDS, Eggerthella_lenta_Valencia.CDS.3260, Eggerthella_lenta_Valencia.CDS.1700, Eggerthella_lenta_Valencia.CDS.1700_CDS, Eggerthella_lenta_Valencia.CDS.2582_CDS, Eggerthella_lenta_Valencia.CDS.2582, Eggerthella_lenta_Valencia.CDS.1542, Eggerthella_lenta_Valencia.CDS.1542_CDS, Eggerthella_lenta_Valencia.CDS.1544_CDS, Eggerthella_lenta_Valencia.CDS.1544